Organism: Cenchrus purpureus
Source: MapMan bin assignment (PLAZA 5.0)

Polypeptide (24):
GWHGAORA005957 GWHGAORA013558 GWHGAORA013623 GWHGAORA024367 GWHGAORA027517 GWHGAORA027523 GWHGAORA030310 GWHGAORA030311 GWHGAORA032759 GWHGAORA033130 GWHGAORA033633 GWHGAORA033722 GWHGAORA034008 GWHGAORA034071 GWHGAORA035166 GWHGAORA040926 GWHGAORA041247 GWHGAORA041838 GWHGAORA046088 GWHGAORA047150 GWHGAORA049916 GWHGAORA055929 GWHGAORA059767 GWHGAORA063758

Receptor (27):
GWHGAORA000833, GWHGAORA002482, GWHGAORA004608, GWHGAORA009960, GWHGAORA017585, GWHGAORA019704, GWHGAORA021124, GWHGAORA021390, GWHGAORA027240, GWHGAORA027416, GWHGAORA033160, GWHGAORA033653, GWHGAORA037489, GWHGAORA037516, GWHGAORA037517, GWHGAORA037518, GWHGAORA039304, GWHGAORA039590, GWHGAORA041275, GWHGAORA041806, GWHGAORA046655, GWHGAORA050855, GWHGAORA055562, GWHGAORA055853, GWHGAORA056207,
GWHGAORA063140, GWHGAORA065379

Receptor CrRLK1L chaperone (3):
GWHGAORA007737, GWHGAORA048045, GWHGAORA060518

MapMan bin: Phytohormone action > signalling peptides > CRP (cysteine-rich-peptide) category > RALF/RALFL-peptide activity
Identifier: 11.10.2.4
Parent bin: Phytohormone action > signalling peptides > CRP (cysteine-rich-peptide) category
Child terms with annotated genes: Phytohormone action > signalling peptides > CRP (cysteine-rich-peptide) category > RALF/RALFL-peptide activity > RALF/RALFL-precursor polypeptide (24); Phytohormone action > signalling peptides > CRP (cysteine-rich-peptide) category > RALF/RALFL-peptide activity > RALF-peptide receptor (CrRLK1L) (27); Phytohormone action > signalling peptides > CRP (cysteine-rich-peptide) category > RALF/RALFL-peptide activity > receptor CrRLK1L chaperone (LLG) (3)
